Organism: Anaerorhabdus furcosa. Proteins placed by automatic annotation (unreviewed entries).

Sub-pathway: UDP from UMP (UMPK route)
Step 1 of 1: UMP kinase (EC 2.7.4.22). Genes: pyrH (SAMN02745191_1827, A0A1T4P2I2)
  UMP + ATP = UDP + ADP [RHEA:24400]

Pathway: CTP biosynthesis via de novo pathway (pyrimidine metabolism) in Anaerorhabdus furcosa.
